Organism: Thorsellia anophelis DSM 18579. Proteins placed by automatic annotation (unreviewed entries).

Member: phosphatidylglycerol--prolipoprotein diacylglyceryl transferase (EC 2.5.1.145). Genes: lgt (SAMN02583745_00678, A0A1H9ZSM1)
  L-cysteinyl-[prolipoprotein] + a 1,2-diacyl-sn-glycero-3-phospho-(1'-sn-glycerol) = an S-1,2-diacyl-sn-glyceryl-L-cysteinyl-[prolipoprotein] + sn-glycerol 1-phosphate + H(+) [RHEA:56712]

Pathway: lipoprotein biosynthesis (diacylglyceryl transfer) (protein modification) in Thorsellia anophelis DSM 18579.
